CHD1: predicted functional interactions
Reactome functional interaction network. Organism: Homo sapiens.

CHD1 has a predicted functional interaction (classifier score) with BRD3 (0.91), BRPF1 (0.91), CTR9 (0.93), FBL (0.89), H3-4 (0.89), H3C1 (0.89), INO80 (0.90), KAT2A (0.88), KDM3B (0.88), RNF20 (0.88), RPA1 (0.89), RRP1B (0.92), RTF1 (0.92), SAFB (0.91), SMARCA1 (0.94), SRCAP (0.94), SSRP1 (0.94), SUPT6H (0.88), SUZ12 (0.89).